Oribacterium_sp._NK2B42_[OrispNK2B42_FD]-draft (thh32/MiMiC2): thiazole component of thiamine diphosphate biosynthesis II
Organism: Oribacterium sp. NK2B42
3 reactions and 5 genes.

reaction | equation | compartment | EC | gene rule | PMID
1-Deoxy-D-xylulose-5-phosphate pyruvate-lyase (carboxylating) | H+ + Pyruvate + Glyceraldehyde3-phosphate => CO2 + 1-deoxy-D-xylulose5-phosphate | cytosol | 2.2.1.7, 4.1.3.37 | scaffold00011_55321_56232 or scaffold00014_48809_46995 | -
RXN-9787 | L-Cysteine + a [ThiI sulfur-carrier protein]-L-cysteine => L-Alanine + a ThiI persulfide | cytosol | 2.8.1.7 | scaffold00008_95487_94339 or scaffold00015_67269_66124 or scaffold00075_2059_935 | -
RXN-9788 | 2 Reducedferredoxin + a ThiI persulfide + Adenylated-ThiS-Proteins => AMP + 2 Oxidizedferredoxin + a [ThiI sulfur-carrier protein]-L-cysteine + C-terminal Gly-NH-CH(2)-C(O)SH residue | cytosol | 2.8.1.7 | scaffold00008_95487_94339 or scaffold00015_67269_66124 or scaffold00075_2059_935 | -

Genes: scaffold00011_55321_56232, scaffold00014_48809_46995, scaffold00008_95487_94339, scaffold00015_67269_66124, scaffold00075_2059_935